RNA biosynthesis > RNA polymerase II-dependent transcription > transcription elongation > ELONGATOR transcription elongation complex > component ELP5
Manihot esculenta, MapMan bin assignment (MapMan store resource 540)

Identifier: 15.3.5.2.5
Parent bin: RNA biosynthesis > RNA polymerase II-dependent transcription > transcription elongation > ELONGATOR transcription elongation complex

Genes assigned to this bin (1):
- LOC110603040 (elongator complex protein 5)
